One subsystem of 1870987.3 (emmamglass/ProbioticsAndWomensHealth), a genome-scale metabolic model of Collinsella vaginalis: 3 reactions and 4 genes.
The model file names no subsystems; reactions are grouped by the subsystem or pathway that their identifiers have in BiGG, VMH, KEGG or MetaCyc, so a group may be only a fragment of its pathway.
Gene identifiers with a prefix, such as caer:CSV91_01550, appear to be sequence matches in KEGG and can belong to other species.

1. UDP-N-acetylmuramate:L-alanine ligase (ADP-forming), EC 6.3.2.8
   UDP-MurNAc + ATP + L-Alanine → ADP + Phosphate + H+ + UDP-N-acetylmuramoyl-L-alanine  (cytosol)
   Genes: caer:CSV91_01550 or mmil:sm9_0107

2. UDP-N-acetylmuramoyl-L-alanine:D-glutamate ligase(ADP-forming), EC 6.3.2.9
   UDP-N-acetylmuramoyl-L-alanine + D-Glutamate + ATP → UDP-N-acetylmuramoyl-L-alanyl-D-glutamate + ADP + Phosphate + H+  (cytosol)
   Genes: cjk:jk0748

3. Glutamate Racemase, EC 5.1.1.3
   L-Glutamate ⇌ D-Glutamate  (cytosol)
   Genes: caer:CSV91_05605

Subsystem: D-Glutamine and D-glutamate metabolism